Organism: Cognatiyoonia koreensis. Proteins placed by automatic annotation (unreviewed entries).

Sub-pathway: CDP-diacylglycerol from sn-glycerol 3-phosphate
Step 1 of 3: glycerol-3-phosphate 1-O-acyltransferase (EC 2.3.1.15). Genes: SAMN04488515_2017 (A0A1I0QMJ5)
  sn-glycerol 3-phosphate + an acyl-CoA = a 1-acyl-sn-glycero-3-phosphate + CoA [RHEA:15325]
Step 3 of 3: phosphatidate cytidylyltransferase (EC 2.7.7.41). Genes: SAMN04488515_0950 (A0A1I0P0N3)
  a 1,2-diacyl-sn-glycero-3-phosphate + CTP + H(+) = a CDP-1,2-diacyl-sn-glycerol + diphosphate [RHEA:16229]

Pathway: CDP-diacylglycerol biosynthesis (phospholipid metabolism) in Cognatiyoonia koreensis.
